A KEGG organism pathway
Organism: Phytohabitans suffuscus (Prokaryotes > Bacteria > Actinomycetota > Phytohabitans)
The steps and any description are KEGG's general ones. This genome's genes are matched to them by orthology.

Reactions
  1D-myo-Inositol 3-phosphate => myo-Inositol. 1D-myo-Inositol 3-phosphate + H2O <=> myo-Inositol + Orthophosphate (R01187, EC 3.1.3.25). Catalysed by myo-inositol-1(or 4)-monophosphatase: suhB (Psuf_051620).
  Inositol 1-phosphate => myo-Inositol. Inositol 1-phosphate + H2O <=> myo-Inositol + Orthophosphate (R01185, EC 3.1.3.25). Catalysed by myo-inositol-1(or 4)-monophosphatase: suhB.
  myo-Inositol <=> 2,4,6/3,5-Pentahydroxycyclohexanone. myo-Inositol + NAD+ <=> 2,4,6/3,5-Pentahydroxycyclohexanone + NADH + H+ (R01183, EC 1.1.1.18). Catalysed by myo-inositol 2-dehydrogenase / D-chiro-inositol 1-dehydrogenase: Psuf_088560.
  5-Deoxy-D-glucuronate <=> 2-Deoxy-5-keto-D-gluconic acid (R08503, EC 5.3.1.30). Catalysed by 5-deoxy-glucuronate isomerase: Psuf_005690.
  3-Oxopropanoate => Acetyl-CoA. 3-Oxopropanoate + CoA + NAD+ <=> Acetyl-CoA + CO2 + NADH + H+ (R00705, EC 1.2.1.18, 1.2.1.27). Catalysed by malonate-semialdehyde dehydrogenase (acetylating) / methylmalonate-semialdehyde dehydrogenase: mmsA_2 (Psuf_077370), mmsA_1 (Psuf_001870).
  3-Oxopropanoate => Acetyl-CoA. 3-Oxopropanoate + CoA + NADP+ <=> Acetyl-CoA + CO2 + NADPH + H+ (R00706, EC 1.2.1.18). Catalysed by malonate-semialdehyde dehydrogenase (acetylating) / methylmalonate-semialdehyde dehydrogenase: mmsA_2, mmsA_1.
  Glycerone phosphate => D-Glyceraldehyde 3-phosphate. D-Glyceraldehyde 3-phosphate <=> Glycerone phosphate (R01015, EC 5.3.1.1). Catalysed by triosephosphate isomerase (TIM): tpiA (Psuf_007590).
  1D-myo-Inositol 3-phosphate => 1-Phosphatidyl-1D-myo-inositol 3-phosphate. 1D-myo-Inositol 3-phosphate + CDP-diacylglycerol <=> 1-Phosphatidyl-1D-myo-inositol 3-phosphate + CMP (R13328, EC 2.7.8.-). Catalysed by phosphatidylinositol phosphate synthase: Psuf_062960.
  myo-Inositol 4-phosphate => myo-Inositol. myo-Inositol 4-phosphate + H2O <=> myo-Inositol + Orthophosphate (R01186, EC 3.1.3.25). Catalysed by myo-inositol-1(or 4)-monophosphatase: suhB.
  Phytic acid => D-myo-Inositol 1,2,4,5,6-pentakisphosphate. Phytic acid + H2O <=> D-myo-Inositol 1,2,4,5,6-pentakisphosphate + Orthophosphate (R03371, EC 3.1.3.8). Catalysed by 3-phytase: Psuf_003410.
  D-Glucose 6-phosphate <=> 1D-myo-Inositol 3-phosphate (R07324, EC 5.5.1.4). Catalysed by myo-inositol-1-phosphate synthase: Psuf_032640, Psuf_015730.
  1D-chiro-Inositol <=> 1-Keto-D-chiro-inositol. 1D-chiro-Inositol + NAD+ <=> 1-Keto-D-chiro-inositol + NADH + H+ (R09951, EC 1.1.1.369). Catalysed by myo-inositol 2-dehydrogenase / D-chiro-inositol 1-dehydrogenase: Psuf_088560.

The pathway described above: Inositol phosphate metabolism - Phytohabitans suffuscus
KEGG pathway psuu00562
Class: Metabolism > Carbohydrate metabolism
